Path2Models BMID000000142304: Tryptophan metabolism
Organism: Thielavia terrestris (strain ATCC 38088 / NRRL 8126)
27 reactions and 20 genes.
The model assigns no subsystems; reactions are grouped by the KEGG pathway of their KEGG reaction, so a group may be only a fragment of its pathway. Arrows are two-way because the pipeline did not curate directions.

1. (S)-3-Hydroxybutanoyl-CoA hydro-lyase, EC 4.2.1.-, 4.2.1.116, 4.2.1.17, 4.2.1.55
   H2O + crotonoyl-CoA(4-) <-> (S)-3-hydroxybutanoyl-CoA(4-)  (intracellular)
   Genes: THITE_2119946
   KEGG R03026

2. (S)-3-Hydroxybutanoyl-CoA:NAD+ oxidoreductase, EC 1.1.1.157, 1.1.1.211, 1.1.1.35
   H(+) + NADH(2-) + acetoacetyl-CoA(4-) <-> (S)-3-hydroxybutanoyl-CoA(4-) + NAD(+)  (intracellular)
   Genes: THITE_2107325
   KEGG R01975

3. 2-oxoadipate dehydrogenase complex, EC 1.2.1.52, 1.2.4.2, 1.8.1.4, 2.3.1.61
   CoA + 2-oxoadipate(2-) + NAD(+) <-> NADH(2-) + CO(2) + glutaryl-CoA(5-)  (intracellular)
   Genes: THITE_2124124
   KEGG R01933

4. Glutaryl-CoA:(acceptor) 2,3-oxidoreductase (decarboxylating), EC 1.3.8.6, 1.3.99.7
   CO(2) + crotonoyl-CoA(4-) + a reduced electron-transfer flavoprotein <-> Electron-transferring flavoprotein + glutaryl-CoA(5-)  (intracellular)
   Genes: THITE_2067133
   KEGG R02488

5. 2-Amino-3-carboxymuconate semialdehyde carboxy-lyase, EC 4.1.1.45
   2 H(+) + cis,cis-2-amino-3-(3-oxoprop-1-enyl)but-2-enedioate <-> CO(2) + 2-aminomuconic 6-semialdehyde  (intracellular)
   Genes: THITE_122630
   KEGG R04323

6. Indole-3-acetaldehyde:NAD+ oxidoreductase, EC 1.2.1.3
   H2O + indole-3-acetaldehyde + NAD(+) <-> 2 H(+) + NADH(2-) + indole-3-acetate  (intracellular)
   Genes: THITE_2123173
   KEGG R02678

7. Indole-3-acetamide amidohydrolase, EC 3.5.1.4
   H2O + indole-3-acetamide <-> NH4(+) + indole-3-acetate  (intracellular)
   Genes: THITE_2055435
   KEGG R03096

8. L-Tryptophan:oxygen oxidoreductase (deaminating), EC 1.4.3.2
   H2O + dioxygen + L-tryptophan zwitterion <-> NH4(+) + hydrogen peroxide + 3-(indol-3-yl)pyruvate  (intracellular)
   Genes: THITE_2121569
   KEGG R00677

9. L-Tryptophan:2-oxoglutarate aminotransferase, EC 2.6.1.27
   2-oxoglutarate + L-tryptophan zwitterion <-> 3-(indol-3-yl)pyruvate + L-glutamate  (intracellular)
   Genes: THITE_2121569
   KEGG R00684

10. 5-Hydroxy-L-tryptophan:2-oxoglutarate aminotransferase, EC 2.6.1.27
   2-oxoglutarate + 5-hydroxy-L-tryptophan zwitterion <-> L-glutamate + 5-Hydroxyindolepyruvate  (intracellular)
   Genes: THITE_2121569
   KEGG R02700

11. 3-Hydroxy-L-kynurenine:2-oxoglutarate aminotransferase, EC 2.6.1.7
   2-oxoglutarate + 3-hydroxy-L-kynurenine zwitterion <-> 4-(2-amino-3-hydroxyphenyl)-2,4-dioxobutanoate + L-glutamate  (intracellular)
   Genes: THITE_2156589
   KEGG R04171

12. L-Kynurenine:2-oxoglutarate aminotransferase, EC 2.6.1.7
   2-oxoglutarate + L-kynurenine zwitterion <-> 4-(2-aminophenyl)-2,4-dioxobutanoate + L-glutamate  (intracellular)
   Genes: THITE_2156589
   KEGG R01956

13. RXN-10139.c, EC 2.6.1.-, 2.6.1.99
   pyruvate + L-tryptophan zwitterion <-> 3-(indol-3-yl)pyruvate + L-alanine zwitterion  (intracellular)
   Genes: THITE_2121569
   KEGG R10180

14. Formylkynurenine hydrolase, EC 3.7.1.3
   H(+) + N-formylanthranilate + L-alanine zwitterion <-> N-formyl-L-kynurenine zwitterion + H2O  (intracellular)
   Genes: THITE_2119187
   KEGG R03936

15. L-tryptophan:oxygen 2,3-oxidoreductase (decyclizing), EC 1.13.11.11, 1.13.11.52
   dioxygen + L-tryptophan zwitterion <-> N-formyl-L-kynurenine zwitterion  (intracellular)
   Genes: THITE_2106420 or THITE_2110987
   KEGG R00678

16. L-Kynurenine hydrolase, EC 3.7.1.3
   H2O + L-kynurenine zwitterion <-> H(+) + anthranilate + L-alanine zwitterion  (intracellular)
   Genes: THITE_2119187
   KEGG R00987

17. 3-Hydroxy-L-kynurenine hydrolase, EC 3.7.1.3
   H2O + 3-hydroxy-L-kynurenine zwitterion <-> H(+) + L-alanine zwitterion + 3-hydroxyanthranilate  (intracellular)
   Genes: THITE_2119187
   KEGG R02668

18. R02670, EC 1.11.1.21, 1.11.1.6
   2 H(+) + 2 hydrogen peroxide + 2 superoxide + Cinnavalininate <-> 2 3-hydroxyanthranilate + 4 dioxygen  (intracellular)
   Genes: cat1 or THITE_2088638 or THITE_2120501
   KEGG R02670

19. 3-Hydroxyanthranilate:oxygen 3,4-oxidoreductase (decyclizing), EC 1.13.11.6
   H(+) + cis,cis-2-amino-3-(3-oxoprop-1-enyl)but-2-enedioate <-> 3-hydroxyanthranilate + dioxygen  (intracellular)
   Genes: THITE_2121012
   KEGG R02665

20. melatonin:oxygen 2,3-dioxygenase (indole-decyclizing), EC 1.13.11.42, 1.13.11.52
   melatonin + dioxygen <-> N1-acetyl-N2-formyl-5-methoxykynuramine  (intracellular)
   Genes: THITE_2106420 or THITE_2110987
   KEGG R03628

21. substrate,reduced-flaboprotein:oxygen oxidoreductase (RH-hydroxylating or -epoxidizing), EC 1.14.14.1
   H2O + an oxidized flavoprotein + 6-hydroxymelatonin <-> melatonin + a reduced flavoprotein + dioxygen  (intracellular)
   Genes: THITE_2144773
   KEGG R03629

22. 5-hydroxytryptamine:oxygen 2,3-dioxygenase (indole-decyclizing), EC 1.13.11.42, 1.13.11.52
   Formyl-5-hydroxykynurenamine <-> serotonin + dioxygen  (intracellular)
   Genes: THITE_2106420 or THITE_2110987
   KEGG R02909

23. 5-hydroxy-L-tryptophan:oxygen 2,3-dioxygenase (indole-decyclizing), EC 1.13.11.42, 1.13.11.52
   dioxygen + 5-hydroxy-L-tryptophan zwitterion <-> 5-hydroxy-N-formylkynurenine  (intracellular)
   Genes: THITE_2106420 or THITE_2110987
   KEGG R02702

24. L-Kynurenine,NADPH:oxygen oxidoreductase (3-hydroxylating), EC 1.14.13.9
   H2O + NADP(+) + 3-hydroxy-L-kynurenine zwitterion <-> H(+) + L-kynurenine zwitterion + dioxygen + NADPH  (intracellular)
   Genes: THITE_2117536
   KEGG R01960

25. 5-hydroxyindoleacetaldehyde:oxygen oxidoreductase, EC 1.2.3.1
   H(+) + (5-hydroxyindol-3-yl)acetate + hydrogen peroxide <-> (5-hydroxyindol-3-yl)acetaldehyde + H2O + dioxygen  (intracellular)
   Genes: THITE_2123173
   KEGG R04904

26. 5-Hydroxyindoleacetaldehyde:NAD+ oxidoreductase, EC 1.2.1.3
   2 H(+) + NADH(2-) + (5-hydroxyindol-3-yl)acetate <-> (5-hydroxyindol-3-yl)acetaldehyde + H2O + NAD(+)  (intracellular)
   Genes: THITE_2123173
   KEGG R04903

27. Acetyl-CoA:acetyl-CoA C-acetyltransferase, EC 2.3.1.16, 2.3.1.9
   CoA + acetoacetyl-CoA(4-) <-> 2 acetyl-CoA(4-)  (intracellular)
   Genes: THITE_2115011 or THITE_2156279
   KEGG R00238

Genes: THITE_2119946, THITE_2115011, THITE_2156279, THITE_2067133, cat1, THITE_2088638, THITE_2120501, THITE_2106420, THITE_2110987, THITE_2121569, THITE_2144773, THITE_2124124, THITE_122630, THITE_2121012, THITE_2119187, THITE_2117536, THITE_2156589, THITE_2123173, THITE_2055435, THITE_2107325